Chloroalkane and chloroalkene degradation - Acutalibacter muris
KEGG pathway amur00625
Organism: Acutalibacter muris (Prokaryotes > Bacteria > Clostridia > Acutalibacter)
Derived from the reference map by orthology, which does not show that the pathway is active here.
Class: Metabolism > Xenobiotics biodegradation and metabolism

Reactions:
* Chloroacetic acid => Glycolate. Chloroacetic acid + H2O <=> Glycolate + Hydrochloric acid (R05287, EC 3.8.1.2). Catalysed by 2-haloacid dehalogenase: ADH66_14785, ADH66_01520.
* trans-3-Chloro-2-propene-1-ol => trans-3-Chloroallyl aldehyde. trans-3-Chloro-2-propene-1-ol + NAD+ <=> trans-3-Chloroallyl aldehyde + NADH + H+ (R05233, EC 1.1.1.1). Catalysed by acetaldehyde dehydrogenase / alcohol dehydrogenase: ADH66_04705.
* cis-3-Chloro-2-propene-1-ol => cis-3-Chloroallyl aldehyde. cis-3-Chloro-2-propene-1-ol + NAD+ <=> cis-3-Chloroallyl aldehyde + NADH + H+ (R05234, EC 1.1.1.1). Catalysed by acetaldehyde dehydrogenase / alcohol dehydrogenase: ADH66_04705.
